Organism: Rattus norvegicus (translated from human by orthology)

Regulation collected from pathway and interaction resources:
1. Binding partners, no direction known: Id2 [HINT, HuRI, IntAct; PMID 33961781, 32296183]; Tcf12 [HINT, HPRD, HuRI, IntAct; PMID 14516699, 33961781, 25416956]

Target: D3ZS54
Identifier: D3ZS54